Glyoxylate and dicarboxylate metabolism - Culicoides brevitarsis
KEGG pathway cbri00630
Organism: Culicoides brevitarsis (Eukaryotes > Animals > Insects > Diptera)
Projected from a reference pathway through KEGG orthologs, so not all of it need apply to this organism.
Class: Metabolism > Carbohydrate metabolism

## Photorespiration (module M00532, partly present)
Step 1: D-Ribulose 1,5-bisphosphate => 2-Phosphoglycolate + 3-Phospho-D-glycerate. Reaction R03140. No gene is listed for this step.
Step 2: 2-Phosphoglycolate => Glycolate. 2-Phosphoglycolate + H2O <=> Glycolate + Orthophosphate (R01334, EC 3.1.3.18). Catalysed by phosphoglycolate phosphatase: 134828006, 134835993, 134837740.
Step 3: Glycolate + Oxygen <=> Glyoxylate + Hydrogen peroxide (R00475, EC 1.1.3.15). Catalysed by (S)-2-hydroxy-acid oxidase: Hao (134827092).
Step 4: Hydrogen peroxide => Oxygen. 2 Hydrogen peroxide <=> Oxygen + 2 H2O (R00009, EC 1.11.1.6). Catalysed by catalase: 134829216, 134832049.
Step 5: From the product of step 3: Glyoxylate + L-Glutamate => 2-Oxoglutarate + Glycine. Glycine + 2-Oxoglutarate <=> Glyoxylate + L-Glutamate (R00372, EC 2.6.1.44). Catalysed by alanine-glyoxylate transaminase / (R)-3-amino-2-methylpropionate-pyruvate transaminase: 134830990; alanine-glyoxylate transaminase / serine-glyoxylate transaminase / serine-pyruvate transaminase: Agxt (134833385).
Alternative to step 5: Glyoxylate => Glycine. L-Alanine + Glyoxylate <=> Pyruvate + Glycine (R00369, EC 2.6.1.44). Catalysed by alanine-glyoxylate transaminase / (R)-3-amino-2-methylpropionate-pyruvate transaminase: 134830990; alanine-glyoxylate transaminase / serine-glyoxylate transaminase / serine-pyruvate transaminase: Agxt.
Step 6: Glycine => L-Serine. 5,10-Methylenetetrahydrofolate + Glycine + H2O <=> Tetrahydrofolate + L-Serine (R00945, EC 2.1.2.1). Catalysed by glycine hydroxymethyltransferase: Shmt (134836003).
Step 7: L-Serine + Glyoxylate <=> Hydroxypyruvate + Glycine (R00588, EC 2.6.1.45). Catalysed by alanine-glyoxylate transaminase / serine-glyoxylate transaminase / serine-pyruvate transaminase: Agxt.
Step 8: Hydroxypyruvate => D-Glycerate. D-Glycerate + NAD+ <=> Hydroxypyruvate + NADH + H+ (R01388, EC 1.1.1.81). Catalysed by glyoxylate/hydroxypyruvate reductase: 134829784, 134830317, 134838352. Alternatively: D-Glycerate + NADP+ <=> Hydroxypyruvate + NADPH + H+ (R01392, EC 1.1.1.79, 1.1.1.81). Catalysed by glyoxylate/hydroxypyruvate reductase: 134829784, 134830317, 134838352.
Step 9: D-Glycerate => 3-Phospho-D-glycerate. Reaction R01514. No gene is listed for this step.
Step 10: From the product of step 7: Glycine => Ammonia. Glycine + Tetrahydrofolate + NAD+ <=> 5,10-Methylenetetrahydrofolate + Ammonia + CO2 + NADH + H+ (R01221, EC 1.4.1.27). Catalysed by glycine cleavage system P protein (glycine dehydrogenase): 134833341; dihydrolipoyl dehydrogenase: 134828920; glycine cleavage system T protein (aminomethyltransferase): 134829320; glycine cleavage system H protein: ppl (134830174).

## Glyoxylate cycle (module M00012, partly present)
Step 1: Acetyl-CoA + Oxaloacetate <=> Citrate. Citrate + CoA <=> Acetyl-CoA + H2O + Oxaloacetate (R00351, EC 2.3.3.1). Catalysed by citrate synthase: kdn (134827904).
Step 2: Citrate <=> cis-Aconitate. Citrate <=> cis-Aconitate + H2O (R01325, EC 4.2.1.3). Catalysed by aconitate hydratase: 134834050, 134835894.
Step 3: cis-Aconitate <=> Isocitrate. Isocitrate <=> cis-Aconitate + H2O (R01900, EC 4.2.1.3). Catalysed by aconitate hydratase: 134834050, 134835894.
Step 4: Isocitrate => Glyoxylate. Reaction R00479. No gene is listed for this step.
Step 5: Acetyl-CoA + Glyoxylate <=> (S)-Malate. (S)-Malate + CoA <=> Acetyl-CoA + H2O + Glyoxylate (R00472, EC 2.3.3.9). Catalysed by malate synthase: 134831994.
Step 6: (S)-Malate <=> Oxaloacetate. (S)-Malate + NAD+ <=> Oxaloacetate + NADH + H+ (R00342, EC 1.1.1.37). Catalysed by malate dehydrogenase: Mdh1 (134832831); malate dehydrogenase: Mdh2 (134830276).

## Further reactions
Acetyl-CoA => Acetoacetyl-CoA. 2 Acetyl-CoA <=> CoA + Acetoacetyl-CoA (R00238, EC 2.3.1.9). Catalysed by acetyl-CoA C-acetyltransferase: Acat1 (134827880), Acat2 (134836010).
Glycolate <=> Glyoxylate. Glycolate + NADP+ <=> Glyoxylate + NADPH + H+ (R00465, EC 1.1.1.79). Catalysed by glyoxylate/hydroxypyruvate reductase: 134829784, 134830317, 134838352.
L-Glutamate => L-Glutamine. ATP + L-Glutamate + Ammonia <=> ADP + Orthophosphate + L-Glutamine (R00253, EC 6.3.1.2). Catalysed by glutamine synthetase: Gs1 (134829577), Gs2 (134834590), 134837765.
Hydroxypyruvate <=> 2-Hydroxy-3-oxopropanoate (R01394, EC 5.3.1.22). Catalysed by hydroxypyruvate isomerase: Gip (134833716).
D-Glycerate => 2-Phospho-D-glycerate. D-Glycerate + ATP <=> 2-Phospho-D-glycerate + ADP (R08572, EC 2.7.1.165). Catalysed by glycerate 2-kinase: 134830054.
Acetate => Acetyl-CoA. ATP + Acetate + CoA <=> AMP + Diphosphate + Acetyl-CoA (R00235, EC 6.2.1.1). Catalysed by acetyl-CoA synthetase: AcCoAS (134829608).
N-Formylderivatives => Formate. L-Formylkynurenine + H2O <=> Formate + L-Kynurenine (R01959, EC 3.5.1.9). Catalysed by arylformamidase: 134829760.

## Modules complete in this genome
Glycine cleavage system (M00621)
